One subsystem of EMBL GEMs Capnocytophaga gingivalis ATCC 33624, a genome-scale metabolic model of Capnocytophaga gingivalis ATCC 33624: 6 reactions and 2 genes.
The model file names no subsystems; reactions are grouped by the subsystem or pathway that their identifiers have in BiGG, VMH, KEGG or MetaCyc, so a group may be only a fragment of its pathway.

- L-Lysine + O2 → CO2 + H+ + H2O + 5-Aminopentanamide in the cytosol. Lysine oxygenase (EC 1.13.12.2), no gene assigned.
- H2O + 5-Aminopentanamide → 5-Aminopentanoate + Ammonia in the cytosol. APENTAMAH (EC 3.5.1.30), no gene assigned.
- 2-Oxoglutarate + 5-Aminopentanoate ⇌ L-Glutamate + 5-Oxopentanoate in the cytosol. 5-aminopentanoate:2-oxoglutarate aminotransferase (EC 2.6.1.48), no gene assigned.
- H2O + NAD+ + 5-Oxopentanoate → 2 H+ + NADH + Glutarate in the cytosol. Glutarate-semialdehyde:NAD+ oxidoreductase (EC 1.2.1.20), encoded by WP_002665428.1.
- ATP + CoA + Glutarate → ADP + Phosphate + Glutaryl-CoA in the cytosol. Glutaryl-CoA synthetase (EC 6.2.1.6), encoded by WP_002670324.1.
- FAD + H+ + Glutaryl-CoA → Crotonoyl-CoA + CO2 + FADH2 in the cytosol. Glutaryl-CoA dehydrogenase (citosol) (EC 1.3.99.7), no gene assigned.

Subsystem: Lysine metabolism